Organism: Nocardioides eburneiflavus. Proteins placed by automatic annotation (unreviewed entries).

Sub-pathway: L-kynurenine from L-tryptophan
Step 1 of 2: tryptophan 2,3-dioxygenase (EC 1.13.11.11). Genes: kynA (EXE59_20030, A0A4Z1CPT4)
  L-tryptophan + O2 = N-formyl-L-kynurenine [RHEA:24536]

Pathway: L-tryptophan degradation via kynurenine pathway (amino-acid degradation) in Nocardioides eburneiflavus.
